L-methionine biosynthesis via de novo pathway in Williamsia limnetica

Class: Amino-acid biosynthesis. Proteins placed by automatic annotation (unreviewed entries).

Sub-pathway: L-homocysteine from O-succinyl-L-homoserine
Step 1 of 1. Genes: metZ (DFR67_10284, A0A318RRT5)
  O-succinyl-L-homoserine + hydrogen sulfide = L-homocysteine + succinate [RHEA:27826]

Sub-pathway: L-homoserine from L-aspartate
Step 1 of 3: aspartate kinase (EC 2.7.2.4). Genes: DFR67_108202 (A0A318RKP4)
  L-aspartate + ATP = 4-phospho-L-aspartate + ADP [RHEA:23776]
Step 2 of 3: aspartate-semialdehyde dehydrogenase (EC 1.2.1.11). Genes: asd (DFR67_108201, A0A318RUM4)
  L-aspartate 4-semialdehyde + phosphate + NADP(+) = 4-phospho-L-aspartate + NADPH + H(+) [RHEA:24284]
Step 3 of 3: homoserine dehydrogenase (EC 1.1.1.3). Genes: DFR67_12162 (A0A318RTU7)
  L-homoserine + NAD(+) = L-aspartate 4-semialdehyde + NADH + H(+) [RHEA:15757]
  L-homoserine + NADP(+) = L-aspartate 4-semialdehyde + NADPH + H(+) [RHEA:15761]
Step 3 of 3: homoserine dehydrogenase (EC 1.1.1.3). Genes: DFR67_12732 (A0A318RFQ1)
  L-homoserine + NADP(+) = L-aspartate 4-semialdehyde + NADPH + H(+) [RHEA:15761]

Sub-pathway: L-methionine from L-homocysteine (MetH route)
Step 1 of 1: methionine synthase (EC 2.1.1.13). Genes: DFR67_12021 (A0A318RH89), DFR67_101330 (A0A318RTH7)
  (6S)-5-methyl-5,6,7,8-tetrahydrofolate + L-homocysteine = (6S)-5,6,7,8-tetrahydrofolate + L-methionine [RHEA:11172]

Sub-pathway: O-acetyl-L-homoserine from L-homoserine
Step 1 of 1: homoserine O-acetyltransferase (EC 2.3.1.31). Genes: metXA (DFR67_112102, A0A318RX97)
  L-homoserine + acetyl-CoA = O-acetyl-L-homoserine + CoA [RHEA:13701]

Not placed at a step:
Other members. Genes: DFR67_111182 (A0A318RJ92)
